EMBL GEMs Pelagirhabdus alkalitolerans S5: genome-scale metabolic model of Pelagirhabdus alkalitolerans S5
Built automatically with CarveMe from the RefSeq genome (Machado et al. 2018, PMID 30192979).

The model has 1181 reactions, 885 metabolites and 589 genes. Metabolites by compartment: cytosol 613, extracellular space 153, periplasm 119.
The model file names no subsystems; reactions are grouped by the subsystem or pathway that their identifiers have in BiGG, VMH, KEGG or MetaCyc, so a group may be only a fragment of its pathway.

Subsystems (reactions, genes):
- Exchange and demand reactions: 153, 0
- Nucleotide Salvage Pathway: 89, 44
- Alternate Carbon Metabolism: 76, 67
- Cofactor and Prosthetic Group Biosynthesis: 74, 61
- Transport: 70, 86
- Transport, Inner Membrane: 65, 33
- Transport, Outer Membrane Porin: 63, 1
- Glycerophospholipid metabolism: 59, 11
- Cell Envelope Biosynthesis: 44, 23
- Membrane Lipid Metabolism: 35, 9
- Transport, extracellular: 26, 15
- Inorganic Ion Transport and Metabolism: 21, 8
- Glycolysis / Gluconeogenesis: 20, 30
- Tyrosine, Tryptophan, and Phenylalanine Metabolism: 20, 21
- Purine and Pyrimidine Biosynthesis: 18, 19
- Methionine Metabolism: 16, 10
- Arginine and proline metabolism: 15, 15
- Valine, leucine, and isoleucine metabolism: 15, 10
- Amino acids and related molecules: 13, 12
- Cysteine Metabolism: 13, 10
- Reactions with no subsystem: 13, 10
- Oxidative Phosphorylation: 12, 12
- Pentose phosphate pathway: 11, 9
- Pyruvate metabolism: 10, 7
- Histidine metabolism: 10, 9
- Threonine and Lysine Metabolism: 10, 11
- Nucleotides and nucleic acids: 9, 7
- Glycine and Serine Metabolism: 9, 12
- Murein Recycling: 8, 1
- Transport, Outer Membrane: 7, 1
- Carbohydrates and related molecules: 7, 6
- Folate Metabolism: 7, 5
- NAD Metabolism: 7, 4
- 4 hydroxyphenylacetate catabolism: 6, 1
- Galactose metabolism: 6, 3
- Nucleotide Metabolism: 6, 4
- Alanine and Aspartate Metabolism: 6, 6
- Sterol Biosynthesis: 6, 3
- Valine, leucine and isoleucine degradation: 6, 5
- Phosphate and sulfur: 5, 1
- Anaplerotic Reactions: 5, 5
- Citric Acid Cycle: 4, 4
- Methylglyoxal Metabolism: 4, 6
- Starch and sucrose metabolism: 4, 4
- Pyrimidine metabolism: 4, 3
- Xylan Metabolism: 4, 2
- Glutamate metabolism: 4, 5
- Lysine biosynthesis: 3, 2
- Amino Acid Metabolism: 3, 3
- Butanoate metabolism: 3, 2
- Membrane bioenergetics: 3, 3
- Purine metabolism: 3, 2
- Glyoxylate and dicarboxylate metabolism: 3, 3
- Glyoxylate Metabolism: 3, 2
- Murein Biosynthesis: 3, 5
- Tyrosine metabolism: 2, 1
- Glycerolipid metabolism: 2, 4
- Aromatic Compound degradation: 2, 0
- Folate biosynthesis: 2, 2
- Pyrimidine catabolism: 2, 1
- Riboflavin metabolism: 2, 2
- Polyprenyl Metabolism: 2, 1
- Fatty Acid Metabolism: 2, 0
- Glutathione metabolism: 2, 1
- Central Metabolism: 2, 2
- Vitamins and Cofactor Biosynthesis: 2, 1
- Biomass and maintenance functions: 2, 3
- Nitrogen metabolism: 2, 0
- Gluconeogenesis: 2, 0
- Sulfur metabolism: 2, 0
- Benzoate degradation: 1, 1
- Fatty Acid Degradation: 1, 1
- Lipids: 1, 1
- Vitamins & Cofactor Biosynthesis: 1, 1
- Propanoate metabolism: 1, 1
- Pyruvate Met: 1, 1
- Nucleotides: 1, 1
- Purine metabolism (De novo): 1, 2
- Phenylalanine, tyrosine and tryptophan biosynthesis: 1, 2
- ATP-driven transport: 1, 3
- Cellulose Metabolism: 1, 0
- Other Amino Acid Metabolism: 1, 1
- Phenylacetyl-CoA pathway: 1, 0
- Fatty acid synthesis: 1, 0
- Fructose and mannose metabolism: 1, 1
- Glycine, serine and threonine metabolism: 1, 0
- One carbon pool by folate: 1, 0
- Channel-type facilitator: 1, 4
- Photosynthesis: 1, 1
- Inositol phosphate metabolism: 1, 0
- 1 2 Propanediol Catabolism: 1, 0
- Nitrite metabolism: 1, 1
- Photorespiration/Glyoxylate Degredation: 1, 0
- TCA cycle: 1, 2
- Phenylalanine metabolism: 1, 0
- Respiration: 1, 1
- Starch metabolism: 1, 1
- Raffinose Metabolism: 1, 1
- Oxidoreduction of electron transfer metabolites: 1, 0
- Cofactor and Prosthetic Group Metabolism: 1, 2
- Thiamine metabolism: 1, 2
- Tryptophan metabolism: 1, 2

Biomass reaction Biomass reaction: 0.000215957 10-Formyltetrahydrofolate + 0.497466 L-Alanine + 0.000215957 S-Adenosyl-L-methionine + 0.286451 L-Arginine + 0.233442 L-Asparagine + 0.233442 L-Aspartate + 52.4155 ATP + 0.00504062 Calcium + 0.00504062 Chloride + 0.000557809 Coenzyme A + 9.68419e-05 Co2+ + 0.129292 CTP + 0.000686609 Cu2+ + 0.0886878 L-Cysteine + 0.0253397 DATP + 0.0261638 DCTP + 0.0261638 DGTP + 0.0253397 DTTP + 0.000215957 Flavin adenine dinucleotide oxidized + 0.00650293 Fe2+ + 0.00756142 Fe3+ + 0.254849 L-Glutamine + 0.254849 L-Glutamate + 0.59329 Glycine + 0.208303 GTP + 47.0666 H2O + 0.0917461 L-Histidine + 0.281354 L-Isoleucine + 0.189029 Potassium + 0.436303 L-Leucine + 0.332324 L-Lysine + 0.148832 L-Methionine + 0.00840103 Magnesium + 0.000215957 5,10-Methylenetetrahydrofolate + 0.000669178 Mn2+ + 9.68419e-05 Menaquinol 8 + 0.00177318 Nicotinamide adenine dinucleotide + 0.000432883 Nicotinamide adenine dinucleotide phosphate + 0.179414 L-Phenylalanine + 0.214074 L-Proline + 0.000215957 Pyridoxal 5'-phosphate + 0.000215957 Riboflavin + 0.208977 L-Serine + 0.004201 Sulfate + 0.000215957 5,6,7,8-Tetrahydrofolate + 0.000215957 Thiamine diphosphate + 0.245675 L-Threonine + 0.0550478 L-Tryptophan + 0.133541 L-Tyrosine + 0.0968419 Undecaprenyl-diphospho-N-acetylmuramoyl-(N-acetylglucosamine)-L-ala-D-glu-meso-2,6-diaminopimeloyl-D-ala-D-ala + 0.139553 UTP + 0.409798 L-Valine + 0.000330231 Zinc => 52.2462 ADP + 52.2462 H+ + 52.242 Phosphate + 0.749462 Diphosphate